Two-component system - Actinotignum urinale
KEGG pathway auu02020
Organism: Actinotignum urinale (Prokaryotes > Bacteria > Actinomycetota > Actinotignum)
Projected from a reference pathway through KEGG orthologs, so not all of it need apply to this organism.
Only part of this genome's gene assignments is listed here.
Class: Environmental Information Processing > Signal transduction

Two-component signal transduction systems enable bacteria to sense, respond, and adapt to changes in their environment or in their intracellular state. Each two-component system consists of a sensor protein-histidine kinase (HK) and a response regulator (RR). In the prototypical two-component pathway, the sensor HK phosphorylates its own conserved His residue in response to a signal(s) in the environment. Subsequently, the phosphoryl group of HK is transferred onto a specific Asp residue on the RR. The activated RR can then effect changes in cellular physiology, often by regulating gene expression. Two-component pathways thus often enable cells to sense and respond to stimuli by inducing changes in transcription.

Interactions and regulation (reference wiring, genes placed by orthology)
* Key: -> activation, -| inhibition, => induced expression, =| repressed expression, --- binding, -+- dissociation, ..> indirect effect, -/- lost interaction, ... state change.
* Orthophosphate is linked to CJ184_003845 [senX3] (relation type not given)
* CO is linked to CJ184_006105 [devS] (relation type not given)
* Nitric oxide is linked to CJ184_006105 [devS] (relation type not given)

Genes
* CJ184_001420: NADP-dependent malic enzyme [K00027; EC 1.1.1.38]
* CJ184_006125: cytochrome ubiquinol oxidase subunit I [K00425; EC 7.1.1.7]
* cydB (CJ184_006120): cytochrome d ubiquinol oxidase subunit II [K00426; EC 7.1.1.7]
* CJ184_000400: thiolase family protein [K00626; EC 2.3.1.9]
* glnA (CJ184_000115): type I glutamate--ammonia ligase [K01915; EC 6.3.1.2]
* CJ184_000125: glutamine synthetase family protein [K01915; EC 6.3.1.2]
* pstS (CJ184_003540): phosphate transport system substrate-binding protein [K02040]
* CJ184_003700: TadA family conjugal transfer-associated ATPase [K02283; EC 7.4.2.8]
* dnaA (CJ184_002860): chromosomal replication initiator protein [K02313]
* CJ184_006105: histidine kinase [K07682; EC 2.7.13.3]
* CJ184_003845: ATP-binding protein [K07768; EC 2.7.13.3]
* CJ184_003085: metal ABC transporter ATP-binding protein [K11603; EC 7.2.2.5]
* CJ184_006200: ATP-binding cassette domain-containing protein [K11603; EC 7.2.2.5]
* mprF (CJ184_005880): bifunctional lysylphosphatidylglycerol flippase/synthetase MprF [K14205; EC 2.3.2.3]
* CJ184_002605: low molecular weight protein-tyrosine-phosphatase [K25307; EC 3.1.3.48]
